Organism: Sphingomonas suaedae. Proteins placed by automatic annotation (unreviewed entries).

Sub-pathway: N(2)-acetyl-L-ornithine from L-glutamate
Step 1 of 4: amino-acid N-acetyltransferase (EC 2.3.1.1); glutamate N-acetyltransferase (EC 2.3.1.35). Genes: argJ (FPZ54_06010, A0A518RDV3)
  L-glutamate + acetyl-CoA = N-acetyl-L-glutamate + CoA + H(+) [RHEA:24292]
  N(2)-acetyl-L-ornithine + L-glutamate = N-acetyl-L-glutamate + L-ornithine [RHEA:15349]
Step 2 of 4: acetylglutamate kinase (EC 2.7.2.8). Genes: argB (FPZ54_17605, A0A518RJM4)
  N-acetyl-L-glutamate + ATP = N-acetyl-L-glutamyl 5-phosphate + ADP [RHEA:14629]
Step 3 of 4: N-acetyl-gamma-glutamyl-phosphate reductase (EC 1.2.1.38). Genes: argC (FPZ54_04075, A0A518RCV7)
  N-acetyl-L-glutamate 5-semialdehyde + phosphate + NADP(+) = N-acetyl-L-glutamyl 5-phosphate + NADPH + H(+) [RHEA:21588]
Step 4 of 4: acetylornithine transaminase (EC 2.6.1.11). Genes: argD (FPZ54_10120, A0A518RFV2)
  N(2)-acetyl-L-ornithine + 2-oxoglutarate = N-acetyl-L-glutamate 5-semialdehyde + L-glutamate [RHEA:18049]

Sub-pathway: carbamoyl phosphate from bicarbonate
Step 1 of 1: carbamoyl-phosphate synthase (glutamine-hydrolyzing) (EC 6.3.5.5). Genes: carA (FPZ54_02275, A0A518RC70)
  hydrogencarbonate + L-glutamine + 2 ATP + H2O = carbamoyl phosphate + L-glutamate + 2 ADP + phosphate + 2 H(+) [RHEA:18633]
  L-glutamine + H2O = L-glutamate + NH4(+) [RHEA:15889]
Step 1 of 1: carbamoyl-phosphate synthase (glutamine-hydrolyzing) (EC 6.3.5.5); carbamoyl-phosphate synthase (ammonia) (EC 6.3.4.16). Genes: carB (FPZ54_02285, A0A518RBZ4)
  hydrogencarbonate + L-glutamine + 2 ATP + H2O = carbamoyl phosphate + L-glutamate + 2 ADP + phosphate + 2 H(+) [RHEA:18633]
  hydrogencarbonate + NH4(+) + 2 ATP = carbamoyl phosphate + 2 ADP + phosphate + 2 H(+) [RHEA:18029]

Sub-pathway: L-arginine from L-ornithine and carbamoyl phosphate
Step 2 of 3: argininosuccinate synthase (EC 6.3.4.5). Genes: argG (FPZ54_18355, A0A518RK05)
  L-citrulline + L-aspartate + ATP = 2-(N(omega)-L-arginino)succinate + AMP + diphosphate + H(+) [RHEA:10932]
Step 3 of 3: argininosuccinate lyase (EC 4.3.2.1). Genes: argH (FPZ54_13130, A0A518RHE1)
  2-(N(omega)-L-arginino)succinate = fumarate + L-arginine [RHEA:24020]

Pathway: L-arginine biosynthesis (amino-acid biosynthesis) in Sphingomonas suaedae.
